NAD(+) biosynthesis in Corynebacterium incognitum

Class: Cofactor biosynthesis. Proteins placed by automatic annotation (unreviewed entries).

Sub-pathway: nicotinate D-ribonucleotide from nicotinate
Step 1 of 1: nicotinate phosphoribosyltransferase (EC 6.3.4.21). Genes: H0194_03530 (A0A7G7CR76)
  5-phospho-alpha-D-ribose 1-diphosphate + nicotinate + ATP + H2O = nicotinate beta-D-ribonucleotide + ADP + phosphate + diphosphate [RHEA:36163]

Sub-pathway: deamido-NAD(+) from nicotinate D-ribonucleotide
Step 1 of 1: nicotinate-nucleotide adenylyltransferase (EC 2.7.7.18). Genes: nadD (H0194_03065, A0A7G7CSB1)
  nicotinate beta-D-ribonucleotide + ATP + H(+) = deamido-NAD(+) + diphosphate [RHEA:22860]

Sub-pathway: NAD(+) from deamido-NAD(+) (ammonia route)
Step 1 of 1: NAD(+) synthase (EC 6.3.1.5). Genes: nadE (H0194_03585, A0A7G7CR87)
  deamido-NAD(+) + NH4(+) + ATP = AMP + diphosphate + NAD(+) + H(+) [RHEA:21188]
